Purine synthesis in Bacteroides uniformis ERR1204038
Subsystem of AGORA2 Bacteroides uniformis ERR1204038, a genome-scale metabolic model of Bacteroides uniformis ERR1204038, version 2.01. It holds 12 reactions and 12 genes.

- N6-(1,2-Dicarboxyethyl)-AMP <-> AMP + Fumarate in the cytosol. adenylsuccinate lyase (EC 4.3.2.2), encoded by ERR1204038.contigs.RAST.CDS.1564.
- (S)-2-[5-Amino-1-(5-phospho-D-ribosyl)imidazole-4-carboxamido]succinate <-> 5-Amino-1-(5-Phospho-D-ribosyl)imidazole-4-carboxamide + Fumarate in the cytosol. adenylosuccinate lyase (EC 4.3.2.2), encoded by ERR1204038.contigs.RAST.CDS.1564.
- 10-Formyltetrahydrofolate + 5-Amino-1-(5-Phospho-D-ribosyl)imidazole-4-carboxamide <-> 5-Formamido-1-(5-phospho-D-ribosyl)imidazole-4-carboxamide + 5,6,7,8-Tetrahydrofolate in the cytosol. Phosphoribosylaminoimidazolecarboxamide Formyltransferase (EC 2.1.2.3), encoded by (ERR1204038.contigs.RAST.CDS.2929 or ERR1204038.contigs.RAST.CDS.3774) and (ERR1204038.contigs.RAST.CDS.3774 or ERR1204038.contigs.RAST.CDS.2929).
- H2O + IMP <-> 5-Formamido-1-(5-phospho-D-ribosyl)imidazole-4-carboxamide in the cytosol. IMP Cyclohydrolase (EC 2.1.2.3, 3.5.4.10), encoded by (ERR1204038.contigs.RAST.CDS.3774 or ERR1204038.contigs.RAST.CDS.2929) and (ERR1204038.contigs.RAST.CDS.3774 or ERR1204038.contigs.RAST.CDS.2929).
- L-glutamine + H2O + 5-Phospho-alpha-D-ribose 1-diphosphate -> L-glutamate + Diphosphate + 5-Phospho-beta-D-ribosylamine in the cytosol. Glutamine Phosphoribosyldiphosphate Amidotransferase (EC 2.4.2.14), encoded by ERR1204038.contigs.RAST.CDS.1181 or ERR1204038.contigs.RAST.CDS.3335.
- ATP + Glycine + 5-Phospho-beta-D-ribosylamine -> ADP + N1-(5-Phospho-D-ribosyl)glycinamide + H+ + phosphate in the cytosol. phosphoribosylglycinamide synthetase (EC 6.3.4.13), encoded by ERR1204038.contigs.RAST.CDS.2064.
- 10-Formyltetrahydrofolate + N1-(5-Phospho-D-ribosyl)glycinamide -> N2-Formyl-N1-(5-phospho-D-ribosyl)glycinamide + H+ + 5,6,7,8-Tetrahydrofolate in the cytosol. phosphoribosylglycinamide formyltransferase, irreversible (EC 2.1.2.2), encoded by ERR1204038.contigs.RAST.CDS.2367.
- ATP + N2-Formyl-N1-(5-phospho-D-ribosyl)glycinamide + L-glutamine + H2O -> ADP + 2-(Formamido)-N1-(5-phospho-D-ribosyl)acetamidine + L-glutamate + H+ + phosphate in the cytosol. Phosphoribosylformylglycinamidine Synthase (EC 6.3.5.3), encoded by unknown gene and ERR1204038.contigs.RAST.CDS.1828 and ERR1204038.contigs.RAST.CDS.1828.
- ATP + 2-(Formamido)-N1-(5-phospho-D-ribosyl)acetamidine -> ADP + 5-amino-1-(5-phospho-D-ribosyl)imidazole + 2 H+ + phosphate in the cytosol. phosphoribosylaminoimidazole synthase (EC 6.3.3.1), encoded by ERR1204038.contigs.RAST.CDS.3067.
- 5-amino-1-(5-phospho-D-ribosyl)imidazole + ATP + Bicarbonate -> 5-amino-1-(5-phospho-D-ribosyl)imidazole-4-carboxylate + ADP + H+ + phosphate in the cytosol. Phosphoribosylaminoimidazole carboxylase (EC 4.1.1.21), encoded by ERR1204038.contigs.RAST.CDS.1344 and unknown gene.
- 5-amino-1-(5-phospho-D-ribosyl)imidazole-4-carboxylate + L-aspartate + ATP -> (S)-2-[5-Amino-1-(5-phospho-D-ribosyl)imidazole-4-carboxamido]succinate + ADP + H+ + phosphate in the cytosol. phosphoribosylaminoimidazolesuccinocarboxamide synthase (EC 6.3.2.6), encoded by ERR1204038.contigs.RAST.CDS.3074.
- ATP + Formate + N1-(5-Phospho-D-ribosyl)glycinamide -> ADP + N2-Formyl-N1-(5-phospho-D-ribosyl)glycinamide + H+ + phosphate in the cytosol. GAR transformylase-T (EC 2.1.2.-), encoded by ERR1204038.contigs.RAST.CDS.3294.